AMP biosynthesis via de novo pathway in Loxodonta africana

Class: Purine metabolism. Proteins placed by automatic annotation (unreviewed entries).

Sub-pathway: AMP from IMP
Step 1 of 2: adenylosuccinate synthase (EC 6.3.4.4). Genes: ENSLAFG00000002097.3 (G3SPT9), ADSSL1 (G3TB45), ENSLAFG00000030550.1 (G3ULT2)
  IMP + L-aspartate + GTP = N(6)-(1,2-dicarboxyethyl)-AMP + GDP + phosphate + 2 H(+) [RHEA:15753]
Step 2 of 2: adenylosuccinate lyase (EC 4.3.2.2). Genes: ADSL (G3TDC0)
  N(6)-(1,2-dicarboxyethyl)-AMP = fumarate + AMP [RHEA:16853]
  (2S)-2-[5-amino-1-(5-phospho-beta-D-ribosyl)imidazole-4-carboxamido]succinate = 5-amino-1-(5-phospho-beta-D-ribosyl)imidazole-4-carboxamide + fumarate [RHEA:23920]
